L-threonine biosynthesis in Sesamum indicum

Class: Amino-acid biosynthesis. Proteins placed by automatic annotation (unreviewed entries).

Sub-pathway: L-threonine from L-aspartate
Step 1 of 5: aspartate kinase (EC 2.7.2.4). Genes: LOC105176227 (A0A6I9UBU7)
  L-aspartate + ATP = 4-phospho-L-aspartate + ADP [RHEA:23776]
Step 1 of 5: aspartate kinase (EC 2.7.2.4); homoserine dehydrogenase (EC 1.1.1.3). Genes: LOC105159569 (A0A6I9SWF8), LOC105174896 (A0A6I9U7U7)
  L-aspartate + ATP = 4-phospho-L-aspartate + ADP [RHEA:23776]
  L-homoserine + NADP(+) = L-aspartate 4-semialdehyde + NADPH + H(+) [RHEA:15761]
Step 2 of 5: aspartate-semialdehyde dehydrogenase (EC 1.2.1.11). Genes: LOC105156186 (A0A6I9SN65)
  L-aspartate 4-semialdehyde + phosphate + NADP(+) = 4-phospho-L-aspartate + NADPH + H(+) [RHEA:24284]
Step 3 of 5: homoserine dehydrogenase (EC 1.1.1.3). Genes: LOC105170972 (A0A6I9U8J6)
  L-homoserine + NADP(+) = L-aspartate 4-semialdehyde + NADPH + H(+) [RHEA:15761]
Step 4 of 5: homoserine kinase (EC 2.7.1.39). Genes: LOC105162203 (A0A6I9T8E3)
  L-homoserine + ATP = O-phospho-L-homoserine + ADP + H(+) [RHEA:13985]
Step 5 of 5: threonine synthase (EC 4.2.3.1). Genes: LOC105157786 (A0A6I9SQM7), LOC105161896 (A0A6I9T7A7)
  O-phospho-L-homoserine + H2O = L-threonine + phosphate [RHEA:10840]

Not placed at a step:
Other members. Genes: LOC105168476 (A0A6I9TZC4)
